Organism: Humulus lupulus

Inferred computationally, by protein orthology, from the curated rice pathway; names of forms and residue numbers follow that pathway's proteins.

Steps, following the curated links (steps without a link are placed after those that make their inputs):

Step 1. 2-amino-4-hydroxy-6-hydroxymethyldihydropteridine pyrophosphokinase
Equation: 6-hydroxymethyl-dihydropterin + ATP → 2-amino-4-hydroxy-6-hydroxymethyl-7,8-dihydropteridine diphosphate + AMP
Location: cytosol
Catalyst: 2-amino-4-hydroxy-6-hydroxymethyldihydropteridine diphosphokinase, 2-amino-4-hydroxy-6-hydroxymethyldihydropteridine diphosphokinase activity (EC 2.7.6.3)
Where:
  2-amino-4-hydroxy-6-hydroxymethyl-7,8-dihydropteridine diphosphate = (2-amino-4-hydroxy-7,8-dihydropteridin-6-yl)methyl trihydrogen diphosphate
  2-amino-4-hydroxy-6-hydroxymethyldihydropteridine diphosphokinase = any of HUMLU_hap_003324F.g2.t1, Homologues of OsFBX395 - F-box domain containing protein (LOC_OS11G03680.1)
  Homologues of OsFBX395 - F-box domain containing protein (LOC_OS11G03680.1) = any of HUMLU_hap_001116F_003.g3.t1, HUMLU_hap_000625F_005.g5.t1, HUMLU_hap_003408F_001.g1.t1, HUMLU_hap_001306F_002.g1.t1, HUMLU_hap_000011F_027.g1.t1, HUMLU_hap_000011F_027.g2.t1, HUMLU_hap_000011F_027.g3.t1, HUMLU_hap_001968F_003.g1.t1, HUMLU_hap_006800F_002.g1.t1, HUMLU_hap_004168F_002.g1.t1, HUMLU_hap_000175F_009.g5.t1, HUMLU_hap_000100F_001.g3.t1, HUMLU_hap_000506F_003.g1.t1, HUMLU_hap_001071F_002.g1.t1, HUMLU_hap_000577F_006.g7.t1, HUMLU_hap_001306F_007.g4.t1, HUMLU_hap_004884F_001.g1.t2, HUMLU_hap_004839F_001.g1.t1, HUMLU_hap_004839F_002.g1.t1
Followed by: step 2

Step 2. Dihydropteroate synthase
Equation: ABENZ + 2-amino-4-hydroxy-6-hydroxymethyl-7,8-dihydropteridine diphosphate → 7,8-dihydropteroate + PPi
Location: cytosol
Catalyst: HUMLU_hap_003324F.g2.t1, dihydropteroate synthase activity (EC 2.5.1.15)
Where:
  ABENZ = 4-aminobenzoic acid
  7,8-dihydropteroate = 7,8-dihydropteroic acid

Step 3. dihydrofolate reductase
Equation: DHF + NADPH + H+ → NADP+ + THF
Location: cytosol
Catalyst: HUMLU_hap_007277F_002.g2.t2, dihydrofolate reductase activity (EC 1.5.1.3)
Where:
  DHF = dihydrofolate(2-)
  THF = (6S)-5,6,7,8-tetrahydrofolate(2-)
Followed by: step 5, step 4

Step 4. tetrahydrofolate synthase
Equation: ATP + L-Glu + THF → ADP + Pi + THF-L-glutamate
Location: cytosol
Catalyst: HUMLU_hap_003220F_002.g3.t6, tetrahydrofolylpolyglutamate synthase activity (EC 6.3.2.17)
Where:
  L-Glu = L-glutamate(1-)
  THF-L-glutamate = 5,6,7,8-tetrahydrofolyl-L-glutamic acid

Step 5. folylpolyglutamate synthetase
Equation: ATP + a tetrahydrofolate polyglutamate + L-Glu → ADP + Pi + a tetrahydrofolate polyglutamate
Location: cytosol
Catalyst: HUMLU_hap_003220F_002.g3.t6, tetrahydrofolylpolyglutamate synthase activity (EC 6.3.2.17)

Step 6. an N10-formyl-tetrahydrofolate+ADP+phosphate->a tetrahydrofolate polyglutamate+ATP+formate
Equation: an N10-formyl-tetrahydrofolate + ADP + Pi → a tetrahydrofolate polyglutamate + ATP + HCOOH
Location: cytosol
Catalyst: HUMLU_hap_007155F.g12.t1
Where:
  HCOOH = formate

Genes (23): HUMLU_hap_000011F_027.g1.t1, HUMLU_hap_000011F_027.g2.t1, HUMLU_hap_000011F_027.g3.t1, HUMLU_hap_000100F_001.g3.t1, HUMLU_hap_000175F_009.g5.t1, HUMLU_hap_000506F_003.g1.t1, HUMLU_hap_000577F_006.g7.t1, HUMLU_hap_000625F_005.g5.t1, HUMLU_hap_001071F_002.g1.t1, HUMLU_hap_001116F_003.g3.t1, HUMLU_hap_001306F_002.g1.t1, HUMLU_hap_001306F_007.g4.t1, HUMLU_hap_001968F_003.g1.t1, HUMLU_hap_003220F_002.g3.t6, HUMLU_hap_003324F.g2.t1, HUMLU_hap_003408F_001.g1.t1, HUMLU_hap_004168F_002.g1.t1, HUMLU_hap_004839F_001.g1.t1, HUMLU_hap_004839F_002.g1.t1, HUMLU_hap_004884F_001.g1.t2, HUMLU_hap_006800F_002.g1.t1, HUMLU_hap_007155F.g12.t1, HUMLU_hap_007277F_002.g2.t2

Name of the pathway: Tetrahydrofolate biosynthesis II
Plant Reactome R-HLH-1119523; GO: tetrahydrofolate biosynthetic process (GO:0046654)

Parent pathway: Cofactor biosyntheses